FoF1-type ATP synthase in Acetohalobium arabaticum DSM 5501

Genome GCF_000144695.1 (Clostridia); 8 of 12 orthologous groups present.

- AtpA, FoF1-type ATP synthase, alpha subunit (COG0056; EC 7.1.2.2): acear_RS11260 (WP_013279145.1, 509 aa)
  ATP + H2O + 4 H(+)(in) = ADP + phosphate + 5 H(+)(out)
- AtpD, FoF1-type ATP synthase, beta subunit (COG0055; EC 7.1.2.2): acear_RS11250 (WP_013279143.1, 473 aa)
  ATP + H2O + 4 H(+)(in) = ADP + phosphate + 5 H(+)(out)
- AtpG, FoF1-type ATP synthase, gamma subunit (COG0224; EC 7.1.2.2): acear_RS11255 (WP_013279144.1, 290 aa)
  ATP + H2O + 4 H(+)(in) = ADP + phosphate + 5 H(+)(out)
- AtpH, FoF1-type ATP synthase, delta subunit (COG0712; EC 7.1.2.2): acear_RS11265 (WP_013279146.1, 182 aa)
  ATP + H2O + 4 H(+)(in) = ADP + phosphate + 5 H(+)(out)
- AtpC, FoF1-type ATP synthase, epsilon subunit (COG0355; EC 7.1.2.2): acear_RS11245 (WP_013279142.1, 135 aa)
  ATP + H2O + 4 H(+)(in) = ADP + phosphate + 5 H(+)(out)
- AtpB, FoF1-type ATP synthase, membrane subunit a (COG0356; EC 7.1.2.2): acear_RS11285 (WP_013279150.1, 252 aa)
  ATP + H2O + 4 H(+)(in) = ADP + phosphate + 5 H(+)(out)
- AtpF, FoF1-type ATP synthase, membrane subunit b or b' (COG0711; EC 7.1.2.2): acear_RS11270 (WP_013279147.1, 167 aa)
  ATP + H2O + 4 H(+)(in) = ADP + phosphate + 5 H(+)(out)
- AtpE, FoF1-type ATP synthase, membrane subunit c/Archaeal/vacuolar-type H+-ATPase, subunit K (COG0636; EC 7.1.2.2): acear_RS11275 (WP_013279148.1, 86 aa), acear_RS11280 (WP_013279149.1, 185 aa)
  ATP + H2O + 4 H(+)(in) = ADP + phosphate + 5 H(+)(out)
Not found in this genome: AtpI (COG3312), AtpZ (COG5336), Atp1 (COG5756), AtpR (COG5757)
